Pyridoxine 5'-phosphate biosynthesis in Comamonas kerstersii

Class: Cofactor biosynthesis. Proteins placed by automatic annotation (unreviewed entries).

Sub-pathway: pyridoxine 5'-phosphate from D-erythrose 4-phosphate
Step 3 of 5: phosphoserine transaminase (EC 2.6.1.52). Genes: serC (AS359_04595, A0A0W7YSC0)
  4-(phosphooxy)-L-threonine + 2-oxoglutarate = (R)-3-hydroxy-2-oxo-4-phosphooxybutanoate + L-glutamate [RHEA:16573]
  O-phospho-L-serine + 2-oxoglutarate = 3-phosphooxypyruvate + L-glutamate [RHEA:14329]
Step 5 of 5: pyridoxine 5'-phosphate synthase (EC 2.6.99.2). Genes: pdxJ (AS359_13230, A0A0W7YXG9)
  3-amino-2-oxopropyl phosphate + 1-deoxy-D-xylulose 5-phosphate = pyridoxine 5'-phosphate + phosphate + 2 H2O + H(+) [RHEA:15265]
